# Fatty acid biosynthesis - Rhodopirellula baltica
KEGG pathway rba00061
Organism: Rhodopirellula baltica (Prokaryotes > Bacteria > Planctomycetota > Rhodopirellula)
Projected from a reference pathway through KEGG orthologs, so not all of it need apply to this organism.
Class: Metabolism > Lipid metabolism

[Fatty acid biosynthesis, elongation (module M00083, complete in this genome)]
1) Acetyl-[acyl-carrier protein] + Malonyl-[acyl-carrier protein] => Acetoacetyl-[acp]. Acetyl-[acyl-carrier protein] + Malonyl-[acyl-carrier protein] <=> Acetoacetyl-[acp] + CO2 + Acyl-carrier protein (R04355, EC 2.3.1.179). Catalysed by 3-oxoacyl-[acyl-carrier-protein] synthase II: fabF (RB320), fabF (RB7171), fabF (RB1586), RB4527.
2) Acetoacetyl-[acp] <=> (3R)-3-Hydroxybutanoyl-[acyl-carrier protein]. (3R)-3-Hydroxybutanoyl-[acyl-carrier protein] + NADP+ <=> Acetoacetyl-[acp] + NADPH + H+ (R04533, EC 1.1.1.100). Catalysed by 3-oxoacyl-[acyl-carrier protein] reductase: RB11488, RB8029, RB3657, fabG (RB8871), RB4981, fabG (RB6240), fabG (RB316).
3) (3R)-3-Hydroxybutanoyl-[acyl-carrier protein] <=> But-2-enoyl-[acyl-carrier protein]. (3R)-3-Hydroxybutanoyl-[acyl-carrier protein] <=> But-2-enoyl-[acyl-carrier protein] + H2O (R04428, EC 4.2.1.59). Catalysed by 3-hydroxyacyl-[acyl-carrier-protein] dehydratase: fabZ (RB7169), fabZ (RB8123), fabZ (RB10466), fabZ (RB7167).
4) But-2-enoyl-[acyl-carrier protein] <=> Butyryl-[acp]. Butyryl-[acp] + NAD+ <=> But-2-enoyl-[acyl-carrier protein] + NADH + H+ (R04429, EC 1.3.1.9). Catalysed by enoyl-[acyl-carrier protein] reductase I: fabI (RB8125), fabI (RB10790). Alternatively: Butyryl-[acp] + NADP+ <=> But-2-enoyl-[acyl-carrier protein] + NADPH + H+ (R04430, EC 1.3.1.10, 1.3.1.104). Catalysed by enoyl-[acyl-carrier protein] reductase I: fabI; enoyl-[acyl-carrier protein] reductase III: chcA (RB10454).
5) Butyryl-[acp] + Malonyl-[acyl-carrier protein] => 3-Oxohexanoyl-[acp]. Butyryl-[acp] + Malonyl-[acyl-carrier protein] <=> 3-Oxohexanoyl-[acp] + CO2 + Acyl-carrier protein (R04952, EC 2.3.1.179). Catalysed by 3-oxoacyl-[acyl-carrier-protein] synthase II: fabF, RB4527.
6) 3-Oxohexanoyl-[acp] <=> (3R)-3-Hydroxyhexanoyl-[acyl-carrier protein]. (3R)-3-Hydroxyhexanoyl-[acyl-carrier protein] + NADP+ <=> 3-Oxohexanoyl-[acp] + NADPH + H+ (R04953, EC 1.1.1.100). Catalysed by 3-oxoacyl-[acyl-carrier protein] reductase: RB11488, RB8029, RB3657, fabG, RB4981.
7) (3R)-3-Hydroxyhexanoyl-[acyl-carrier protein] <=> trans-Hex-2-enoyl-[acp]. (3R)-3-Hydroxyhexanoyl-[acyl-carrier protein] <=> trans-Hex-2-enoyl-[acp] + H2O (R04954, EC 4.2.1.59). Catalysed by 3-hydroxyacyl-[acyl-carrier-protein] dehydratase: fabZ.
8) trans-Hex-2-enoyl-[acp] <=> Hexanoyl-[acp]. Hexanoyl-[acp] + NAD+ <=> trans-Hex-2-enoyl-[acp] + NADH + H+ (R04955, EC 1.3.1.9). Catalysed by enoyl-[acyl-carrier protein] reductase I: fabI. Alternatively: Hexanoyl-[acp] + NADP+ <=> trans-Hex-2-enoyl-[acp] + NADPH + H+ (R04956, EC 1.3.1.10, 1.3.1.104). Catalysed by enoyl-[acyl-carrier protein] reductase I: fabI; enoyl-[acyl-carrier protein] reductase III: chcA.
9) Hexanoyl-[acp] + Malonyl-[acyl-carrier protein] => 3-Oxooctanoyl-[acp]. Hexanoyl-[acp] + Malonyl-[acyl-carrier protein] <=> 3-Oxooctanoyl-[acp] + CO2 + Acyl-carrier protein (R04957, EC 2.3.1.179). Catalysed by 3-oxoacyl-[acyl-carrier-protein] synthase II: fabF, RB4527.
10) 3-Oxooctanoyl-[acp] <=> (3R)-3-Hydroxyoctanoyl-[acyl-carrier protein]. (3R)-3-Hydroxyoctanoyl-[acyl-carrier protein] + NADP+ <=> 3-Oxooctanoyl-[acp] + NADPH + H+ (R04536, EC 1.1.1.100). Catalysed by 3-oxoacyl-[acyl-carrier protein] reductase: RB11488, RB8029, RB3657, fabG, RB4981.
11) (3R)-3-Hydroxyoctanoyl-[acyl-carrier protein] <=> trans-Oct-2-enoyl-[acp]. (3R)-3-Hydroxyoctanoyl-[acyl-carrier protein] <=> trans-Oct-2-enoyl-[acp] + H2O (R04537, EC 4.2.1.59). Catalysed by 3-hydroxyacyl-[acyl-carrier-protein] dehydratase: fabZ.
12) trans-Oct-2-enoyl-[acp] <=> Octanoyl-[acp]. Octanoyl-[acp] + NAD+ <=> trans-Oct-2-enoyl-[acp] + NADH + H+ (R04958, EC 1.3.1.9). Catalysed by enoyl-[acyl-carrier protein] reductase I: fabI. Alternatively: Octanoyl-[acp] + NADP+ <=> trans-Oct-2-enoyl-[acp] + NADPH + H+ (R04959, EC 1.3.1.10, 1.3.1.104). Catalysed by enoyl-[acyl-carrier protein] reductase I: fabI; enoyl-[acyl-carrier protein] reductase III: chcA.
13) Octanoyl-[acp] + Malonyl-[acyl-carrier protein] => 3-Oxodecanoyl-[acp]. Octanoyl-[acp] + Malonyl-[acyl-carrier protein] <=> 3-Oxodecanoyl-[acp] + CO2 + Acyl-carrier protein (R04960, EC 2.3.1.179). Catalysed by 3-oxoacyl-[acyl-carrier-protein] synthase II: fabF, RB4527.
14) 3-Oxodecanoyl-[acp] <=> (3R)-3-Hydroxydecanoyl-[acyl-carrier protein]. (3R)-3-Hydroxydecanoyl-[acyl-carrier protein] + NADP+ <=> 3-Oxodecanoyl-[acp] + NADPH (R04534, EC 1.1.1.100). Catalysed by 3-oxoacyl-[acyl-carrier protein] reductase: RB11488, RB8029, RB3657, fabG, RB4981.
15) (3R)-3-Hydroxydecanoyl-[acyl-carrier protein] <=> trans-Dec-2-enoyl-[acp]. (3R)-3-Hydroxydecanoyl-[acyl-carrier protein] <=> trans-Dec-2-enoyl-[acp] + H2O (R04535, EC 4.2.1.59). Catalysed by 3-hydroxyacyl-[acyl-carrier-protein] dehydratase: fabZ.
16) trans-Dec-2-enoyl-[acp] <=> Decanoyl-[acp]. Decanoyl-[acp] + NAD+ <=> trans-Dec-2-enoyl-[acp] + NADH + H+ (R04961, EC 1.3.1.9). Catalysed by enoyl-[acyl-carrier protein] reductase I: fabI. Alternatively: Decanoyl-[acp] + NADP+ <=> trans-Dec-2-enoyl-[acp] + NADPH + H+ (R04962, EC 1.3.1.10, 1.3.1.104). Catalysed by enoyl-[acyl-carrier protein] reductase I: fabI; enoyl-[acyl-carrier protein] reductase III: chcA.
17) Decanoyl-[acp] + Malonyl-[acyl-carrier protein] => 3-Oxododecanoyl-[acp]. Decanoyl-[acp] + Malonyl-[acyl-carrier protein] <=> 3-Oxododecanoyl-[acp] + CO2 + Acyl-carrier protein (R04963, EC 2.3.1.179). Catalysed by 3-oxoacyl-[acyl-carrier-protein] synthase II: fabF, RB4527.
18) 3-Oxododecanoyl-[acp] <=> (3R)-3-Hydroxydodecanoyl-[acyl-carrier protein]. (3R)-3-Hydroxydodecanoyl-[acyl-carrier protein] + NADP+ <=> 3-Oxododecanoyl-[acp] + NADPH + H+ (R04964, EC 1.1.1.100). Catalysed by 3-oxoacyl-[acyl-carrier protein] reductase: RB11488, RB8029, RB3657, fabG, RB4981.
19) (3R)-3-Hydroxydodecanoyl-[acyl-carrier protein] <=> trans-Dodec-2-enoyl-[acp]. (3R)-3-Hydroxydodecanoyl-[acyl-carrier protein] <=> trans-Dodec-2-enoyl-[acp] + H2O (R04965, EC 4.2.1.59). Catalysed by 3-hydroxyacyl-[acyl-carrier-protein] dehydratase: fabZ.
20) trans-Dodec-2-enoyl-[acp] <=> Dodecanoyl-[acyl-carrier protein]. Dodecanoyl-[acyl-carrier protein] + NAD+ <=> trans-Dodec-2-enoyl-[acp] + NADH + H+ (R04724, EC 1.3.1.9). Catalysed by enoyl-[acyl-carrier protein] reductase I: fabI. Alternatively: Dodecanoyl-[acyl-carrier protein] + NADP+ <=> trans-Dodec-2-enoyl-[acp] + NADPH + H+ (R04725, EC 1.3.1.10, 1.3.1.104). Catalysed by enoyl-[acyl-carrier protein] reductase I: fabI; enoyl-[acyl-carrier protein] reductase III: chcA.
21) Dodecanoyl-[acyl-carrier protein] + Malonyl-[acyl-carrier protein] => 3-Oxotetradecanoyl-[acp]. Dodecanoyl-[acyl-carrier protein] + Malonyl-[acyl-carrier protein] <=> 3-Oxotetradecanoyl-[acp] + CO2 + Acyl-carrier protein (R04726, EC 2.3.1.179). Catalysed by 3-oxoacyl-[acyl-carrier-protein] synthase II: fabF, RB4527.
22) 3-Oxotetradecanoyl-[acp] <=> (3R)-3-Hydroxytetradecanoyl-[acyl-carrier protein]. (3R)-3-Hydroxytetradecanoyl-[acyl-carrier protein] + NADP+ <=> 3-Oxotetradecanoyl-[acp] + NADPH + H+ (R04566, EC 1.1.1.100). Catalysed by 3-oxoacyl-[acyl-carrier protein] reductase: RB11488, RB8029, RB3657, fabG, RB4981.
23) (3R)-3-Hydroxytetradecanoyl-[acyl-carrier protein] <=> trans-Tetradec-2-enoyl-[acp]. (3R)-3-Hydroxytetradecanoyl-[acyl-carrier protein] <=> trans-Tetradec-2-enoyl-[acp] + H2O (R04568, EC 4.2.1.59). Catalysed by 3-hydroxyacyl-[acyl-carrier-protein] dehydratase: fabZ.
24) trans-Tetradec-2-enoyl-[acp] <=> Tetradecanoyl-[acp]. Tetradecanoyl-[acp] + NAD+ <=> trans-Tetradec-2-enoyl-[acp] + NADH + H+ (R04966, EC 1.3.1.9). Catalysed by enoyl-[acyl-carrier protein] reductase I: fabI. Alternatively: Tetradecanoyl-[acp] + NADP+ <=> trans-Tetradec-2-enoyl-[acp] + NADPH + H+ (R04967, EC 1.3.1.10, 1.3.1.104). Catalysed by enoyl-[acyl-carrier protein] reductase I: fabI; enoyl-[acyl-carrier protein] reductase III: chcA.
25) Tetradecanoyl-[acp] + Malonyl-[acyl-carrier protein] => 3-Oxohexadecanoyl-[acp]. Tetradecanoyl-[acp] + Malonyl-[acyl-carrier protein] <=> 3-Oxohexadecanoyl-[acp] + CO2 + Acyl-carrier protein (R04968, EC 2.3.1.179). Catalysed by 3-oxoacyl-[acyl-carrier-protein] synthase II: fabF, RB4527.
26) 3-Oxohexadecanoyl-[acp] <=> (3R)-3-Hydroxypalmitoyl-[acyl-carrier protein]. (3R)-3-Hydroxypalmitoyl-[acyl-carrier protein] + NADP+ <=> 3-Oxohexadecanoyl-[acp] + NADPH + H+ (R04543, EC 1.1.1.100). Catalysed by 3-oxoacyl-[acyl-carrier protein] reductase: RB11488, RB8029, RB3657, fabG, RB4981.
27) (3R)-3-Hydroxypalmitoyl-[acyl-carrier protein] <=> trans-Hexadec-2-enoyl-[acp]. (3R)-3-Hydroxypalmitoyl-[acyl-carrier protein] <=> trans-Hexadec-2-enoyl-[acp] + H2O (R04544, EC 4.2.1.59). Catalysed by 3-hydroxyacyl-[acyl-carrier-protein] dehydratase: fabZ.
28) trans-Hexadec-2-enoyl-[acp] <=> Hexadecanoyl-[acp]. Hexadecanoyl-[acp] + NAD+ <=> trans-Hexadec-2-enoyl-[acp] + NADH + H+ (R04969, EC 1.3.1.9). Catalysed by enoyl-[acyl-carrier protein] reductase I: fabI. Alternatively: Hexadecanoyl-[acp] + NADP+ <=> trans-Hexadec-2-enoyl-[acp] + NADPH + H+ (R04970, EC 1.3.1.10, 1.3.1.104). Catalysed by enoyl-[acyl-carrier protein] reductase I: fabI; enoyl-[acyl-carrier protein] reductase III: chcA.

[Fatty acid biosynthesis, initiation (module M00082, complete in this genome)]
1) Acetyl-CoA <=> Malonyl-CoA. ATP + Acetyl-CoA + HCO3- <=> ADP + Orthophosphate + Malonyl-CoA (R00742, EC 6.4.1.2). Catalysed by acetyl-CoA carboxylase, biotin carboxylase subunit: accC (RB8550); acetyl-CoA carboxylase carboxyl transferase subunit alpha: accA (RB8310); acetyl-CoA carboxylase carboxyl transferase subunit beta: accD (RB12904); acetyl-CoA carboxylase biotin carboxyl carrier protein: accB (RB8548).
2) Malonyl-CoA => Malonyl-[acyl-carrier protein]. Malonyl-CoA + Acyl-carrier protein <=> CoA + Malonyl-[acyl-carrier protein] (R01626, EC 2.3.1.39). Catalysed by [acyl-carrier-protein] S-malonyltransferase: fabD (RB314).
3) From the substrate of step 1: Acetyl-CoA => Acetyl-[acyl-carrier protein]. Reaction R01624. No gene is listed for this step.
4) Acetyl-[acyl-carrier protein] + Malonyl-[acyl-carrier protein] => Acetoacetyl-[acp]. Reaction R04355 (fabF, RB4527), as in step 1 of module M00083.
  Alternative to steps 3-4: Acetyl-CoA + Malonyl-[acyl-carrier protein] => Acetoacetyl-[acp]. Acetyl-CoA + Malonyl-[acyl-carrier protein] <=> Acetoacetyl-[acp] + CoA + CO2 (R10707, EC 2.3.1.180). Catalysed by 3-oxoacyl-[acyl-carrier-protein] synthase III: fabH (RB6272), fabH (RB5678).

[Further reactions]
  Hexadecanoic acid => Palmitoyl-CoA. ATP + Hexadecanoic acid + CoA <=> AMP + Palmitoyl-CoA + Diphosphate (R01280, EC 6.2.1.3). Catalysed by long-chain-fatty-acid---CoA ligase: lcfA (RB8524).
  Acyl-[acyl-carrier protein] + Malonyl-[acyl-carrier protein] => 3-Oxoacyl-[acyl-carrier protein]. Acyl-[acyl-carrier protein] + Malonyl-[acyl-carrier protein] <=> 3-Oxoacyl-[acyl-carrier protein] + CO2 + Acyl-carrier protein (R02768, EC 2.3.1.179). Catalysed by 3-oxoacyl-[acyl-carrier-protein] synthase II: fabF, RB4527.
  3-Oxoacyl-[acyl-carrier protein] <=> (3R)-3-Hydroxyacyl-[acyl-carrier protein]. (3R)-3-Hydroxyacyl-[acyl-carrier protein] + NADP+ <=> 3-Oxoacyl-[acyl-carrier protein] + NADPH + H+ (R02767, EC 1.1.1.100). Catalysed by 3-oxoacyl-[acyl-carrier protein] reductase: RB11488, RB8029, RB3657, fabG, RB4981.
  (3R)-3-Hydroxyacyl-[acyl-carrier protein] <=> trans-2,3-Dehydroacyl-[acyl-carrier protein]. (3R)-3-Hydroxyacyl-[acyl-carrier protein] <=> trans-2,3-Dehydroacyl-[acyl-carrier protein] + H2O (R10208, EC 4.2.1.59). Catalysed by 3-hydroxyacyl-[acyl-carrier-protein] dehydratase: fabZ.
  trans-2,3-Dehydroacyl-[acyl-carrier protein] <=> Acyl-[acyl-carrier protein]. Acyl-[acyl-carrier protein] + NAD+ <=> trans-2,3-Dehydroacyl-[acyl-carrier protein] + NADH + H+ (R01403, EC 1.3.1.9). Catalysed by enoyl-[acyl-carrier protein] reductase I: fabI.
  trans-2,3-Dehydroacyl-[acyl-carrier protein] <=> Acyl-[acyl-carrier protein]. Acyl-[acyl-carrier protein] + NADP+ <=> trans-2,3-Dehydroacyl-[acyl-carrier protein] + NADPH + H+ (R01404, EC 1.3.1.10, 1.3.1.104). Catalysed by enoyl-[acyl-carrier protein] reductase I: fabI; enoyl-[acyl-carrier protein] reductase III: chcA.
  Hexadecanoyl-[acp] + Malonyl-[acyl-carrier protein] => 3-Oxostearoyl-[acp]. Hexadecanoyl-[acp] + Malonyl-[acyl-carrier protein] <=> 3-Oxostearoyl-[acp] + Acyl-carrier protein + CO2 (R07762, EC 2.3.1.179). Catalysed by 3-oxoacyl-[acyl-carrier-protein] synthase II: fabF, RB4527.
  3-Oxostearoyl-[acp] <=> (3R)-3-Hydroxyoctadecanoyl-[acyl-carrier protein]. 3-Oxostearoyl-[acp] + NADPH + H+ <=> (3R)-3-Hydroxyoctadecanoyl-[acyl-carrier protein] + NADP+ (R07763, EC 1.1.1.100). Catalysed by 3-oxoacyl-[acyl-carrier protein] reductase: RB11488, RB8029, RB3657, fabG, RB4981.
  (3R)-3-Hydroxyoctadecanoyl-[acyl-carrier protein] <=> (2E)-Octadecenoyl-[acp]. (3R)-3-Hydroxyoctadecanoyl-[acyl-carrier protein] <=> (2E)-Octadecenoyl-[acp] + H2O (R07764, EC 2.3.1.-, 4.2.1.-). Catalysed by 3-hydroxyacyl-[acyl-carrier-protein] dehydratase: fabZ.
  (2E)-Octadecenoyl-[acp] <=> Octadecanoyl-[acyl-carrier protein]. (2E)-Octadecenoyl-[acp] + NADH + H+ <=> Octadecanoyl-[acyl-carrier protein] + NAD+ (R07765, EC 1.3.1.9). Catalysed by enoyl-[acyl-carrier protein] reductase I: fabI.
  Long-chain fatty acid => Long-chain acyl-CoA. ATP + Long-chain fatty acid + CoA <=> AMP + Diphosphate + Long-chain acyl-CoA (R00390, EC 6.2.1.3). Catalysed by long-chain-fatty-acid---CoA ligase: lcfA.

[Other genes on the map]
  acpP (RB318): acyl carrier protein precursor [K02078]
  RB1588: similar to acyl carrier protein [K02078]
  acpP (RB7168): probable acyl carrier protein [K02078]

[Modules complete in this genome]
  beta-Oxidation, acyl-CoA synthesis (M00086)
  Fatty acid biosynthesis, initiation (M00082)
  Fatty acid biosynthesis, elongation (M00083)
